AGORA2 Faecalibacterium prausnitzii ERR2221188: Fatty acid oxidation
Organism: Faecalibacterium prausnitzii ERR2221188
8 reactions and 4 genes.

reaction | equation | compartment | EC | gene rule | PMID
ACACT2r: acetyl-CoA C-acyltransferase (butanoyl-CoA) (r) | Acetyl-CoA + Butanoyl-CoA <-> 3-Oxohexanoyl-CoA + CoA | cytosol | 2.3.1.16 | ERR2221188.contigs.RAST.CDS.2555 or ERR2221188.contigs.RAST.CDS.2555 | -
ACACT3r: acetyl-CoA C-acyltransferase (hexanoyl-CoA) (r) | Acetyl-CoA + Hexanoyl-CoA (n-C6:0CoA) <-> 3-Oxooctanoyl-CoA + CoA | cytosol | 2.3.1.16 | ERR2221188.contigs.RAST.CDS.2555 | -
ACACT4r: acetyl-CoA C-acyltransferase (octanoyl-CoA) (r) | Acetyl-CoA + Octanoyl-CoA (n-C8:0CoA) <-> 3-Oxodecanoyl-CoA + CoA | cytosol | 2.3.1.16 | ERR2221188.contigs.RAST.CDS.2555 | -
ACACT5r: acetyl-CoA C-acyltransferase (decanoyl-CoA) (r) | Acetyl-CoA + Decanoyl-CoA (n-C10:0CoA) <-> 3-Oxododecanoyl-CoA + CoA | cytosol | 2.3.1.16 | ERR2221188.contigs.RAST.CDS.2555 | -
ACACT6r: acetyl-CoA C-acyltransferase (dodecanoyl-CoA) (r) | Acetyl-CoA + Dodecanoyl-CoA (n-C12:0CoA) <-> 3-Oxotetradecanoyl-CoA + CoA | cytosol | 2.3.1.16 | ERR2221188.contigs.RAST.CDS.2555 | -
ACACT7r: acetyl-CoA C-acyltransferase (tetradecanoyl-CoA) (r) | Acetyl-CoA + Tetradecanoyl-CoA (n-C14:0CoA) <-> 3-oxopalmitoyl-CoA(4-) + CoA | cytosol | 2.3.1.16 | ERR2221188.contigs.RAST.CDS.2555 | -
ACOATA: Acetyl Coenzyme A Acp Transacylase | acyl carrier protein + Acetyl-CoA <-> Acetyl-ACP + CoA | cytosol | 2.3.1.38 | ERR2221188.contigs.RAST.CDS.2743 and ERR2221188.contigs.RAST.CDS.2748 | -
MCOATA: Malonyl Coenzyme A-Acp Transacylase | acyl carrier protein + Malonyl-CoA <-> CoA + Malonyl-[acyl-carrier protein] | cytosol | 2.3.1.85 | ERR2221188.contigs.RAST.CDS.2746 | -

Genes: ERR2221188.contigs.RAST.CDS.2555, ERR2221188.contigs.RAST.CDS.2743, ERR2221188.contigs.RAST.CDS.2748, ERR2221188.contigs.RAST.CDS.2746